Fatty acid beta-oxidation in Deinococcus radiodurans R1 = ATCC 13939 = DSM 20539

Class: Lipid metabolism. Proteins placed by automatic annotation (unreviewed entries).

Member: 3-hydroxyacyl-CoA dehydrogenase (EC 1.1.1.35). Genes: DR_1487 (Q9RUA4)
  a (3S)-3-hydroxyacyl-CoA + NAD(+) = a 3-oxoacyl-CoA + NADH + H(+) [RHEA:22432]
